Pathway: Teichoic acid biosynthesis - Lactobacillus helsingborgensis
KEGG pathway lhs00552
Organism: Lactobacillus helsingborgensis (Prokaryotes > Bacteria > Bacilli > Lactobacillus)
Genes are placed on KEGG's reference pathway by orthology. The organism may not use every step.
Class: Metabolism > Glycan biosynthesis and metabolism

Reactions
  D-Alanine + (DAG)1 (Glc)2 (GlcNAc)1 (Gro)2 (*)1 (P)2 => (Ala)1 (DAG)1 (Glc)2 (GlcNAc)1 (Gro)2 (*)1 (P)2. ATP + D-Alanine + G13185 <=> AMP + Diphosphate + G13186 (R12812, EC 6.1.1.13). Catalysed by D-alanine--poly(phosphoribitol) ligase subunit 1: dltA (DLD54_08590); membrane protein involved in D-alanine export: dltB (DLD54_08585); D-alanine transfer protein: dltD (DLD54_08575); D-alanine--poly(phosphoribitol) ligase subunit 2: DLD54_08580.
  D-Alanine + (DAG)1 (Gal)2 (Glc)1 (Gro)2 (*)1 (P)2 => (Ala)1 (DAG)1 (Gal)2 (Glc)1 (Gro)2 (*)1 (P)2. ATP + D-Alanine + G13192 <=> AMP + Diphosphate + G13193 (R12904, EC 6.1.1.13). Catalysed by D-alanine--poly(phosphoribitol) ligase subunit 1: dltA; membrane protein involved in D-alanine export: dltB; D-alanine transfer protein: dltD; D-alanine--poly(phosphoribitol) ligase subunit 2: DLD54_08580.
  UDP-N-acetyl-D-glucosamine + di-trans,poly-cis-Undecaprenyl phosphate => N-Acetyl-alpha-D-glucosaminyl-diphospho-ditrans,octacis-undecaprenol. UDP-N-acetyl-D-glucosamine + di-trans,poly-cis-Undecaprenyl phosphate <=> N-Acetyl-alpha-D-glucosaminyl-diphospho-ditrans,octacis-undecaprenol + UMP (R12859, EC 2.7.8.33). Catalysed by UDP-GlcNAc:undecaprenyl-phosphate/decaprenyl-phosphate GlcNAc-1-phosphate transferase: DLD54_03105.
  N-Acetyl-alpha-D-glucosaminyl-diphospho-ditrans,octacis-undecaprenol + UDP-N-acetyl-D-mannosamine => N-Acetyl-beta-D-mannosaminyl-(1->4)-N-acetyl-alpha-D-glucosaminyl-diphospho-ditrans,octacis-undecaprenol. UDP-N-acetyl-D-mannosamine + N-Acetyl-alpha-D-glucosaminyl-diphospho-ditrans,octacis-undecaprenol <=> N-Acetyl-beta-D-mannosaminyl-(1->4)-N-acetyl-alpha-D-glucosaminyl-diphospho-ditrans,octacis-undecaprenol + UDP (R06129, EC 2.4.1.187). Catalysed by N-acetylglucosaminyldiphosphoundecaprenol N-acetyl-beta-D-mannosaminyltransferase: DLD54_02140.
  CDP-glycerol + 4-O-[(2R)-1-Glycerophospho]-N-acetyl-beta-D-mannosaminyl-(1->4)-N-acetyl-alpha-D-glucosaminyl-diphospho-ditrans,octacis-undecaprenol => PolyGroP-WTA. n CDP-glycerol + 4-O-[(2R)-1-Glycerophospho]-N-acetyl-beta-D-mannosaminyl-(1->4)-N-acetyl-alpha-D-glucosaminyl-diphospho-ditrans,octacis-undecaprenol <=> n CMP + PolyGroP-WTA (R12861, EC 2.7.8.12). Catalysed by CDP-glycerol glycerophosphotransferase: DLD54_02600.
  PolyGroP-WTA + UDP-D-glucose => alpha-Glycosylated WTA. n UDP-D-glucose + PolyGroP-WTA <=> n UDP + alpha-Glycosylated WTA (R12862, EC 2.4.1.52). Catalysed by poly(glycerol-phosphate) alpha-glucosyltransferase: DLD54_03385.
  D-Alanine + alpha-Glycosylated WTA => (Ala)1 (Glc)1 (GlcNAc)1 (Gro)2 (ManNAc)1 (*)1 (P)2 (PP-Und)1. ATP + D-Alanine + alpha-Glycosylated WTA <=> AMP + Diphosphate + G13180 (R12863, EC 6.1.1.13). Catalysed by D-alanine--poly(phosphoribitol) ligase subunit 1: dltA; membrane protein involved in D-alanine export: dltB; D-alanine transfer protein: dltD; D-alanine--poly(phosphoribitol) ligase subunit 2: DLD54_08580.
  D-Alanine + beta-Glycosylated WTA => (Ala)1 (Glc)1 (GlcNAc)1 (Gro)1 (ManNAc)1 (Rib-ol)2 (*)1 (P)3 (PP-Und)1. ATP + D-Alanine + beta-Glycosylated WTA <=> AMP + Diphosphate + G13171 (R12867, EC 6.1.1.13). Catalysed by D-alanine--poly(phosphoribitol) ligase subunit 1: dltA; membrane protein involved in D-alanine export: dltB; D-alanine transfer protein: dltD; D-alanine--poly(phosphoribitol) ligase subunit 2: DLD54_08580.
  D-Alanine + alpha-O-GlcNAcylated WTA => (Ala)1 (GlcNAc)2 (Gro)2 (ManNAc)1 (Rib-ol)1 (*)1 (P)3 (PP-Und)1. ATP + D-Alanine + alpha-O-GlcNAcylated WTA <=> AMP + Diphosphate + G13175 (R12871, EC 6.1.1.13). Catalysed by D-alanine--poly(phosphoribitol) ligase subunit 1: dltA; membrane protein involved in D-alanine export: dltB; D-alanine transfer protein: dltD; D-alanine--poly(phosphoribitol) ligase subunit 2: DLD54_08580.
  D-Alanine + beta-O-GlcNAcylated WTA => (Ala)1 (GlcNAc)2 (Gro)2 (ManNAc)1 (Rib-ol)1 (*)1 (P)3 (PP-Und)1. ATP + D-Alanine + beta-O-GlcNAcylated WTA <=> AMP + Diphosphate + G13177 (R12873, EC 6.1.1.13). Catalysed by D-alanine--poly(phosphoribitol) ligase subunit 1: dltA; membrane protein involved in D-alanine export: dltB; D-alanine transfer protein: dltD; D-alanine--poly(phosphoribitol) ligase subunit 2: DLD54_08580.
  D-Alanine + (GlcNAc)2 (Gro)2 (ManNAc)1 (Rib-ol)1 (*)1 (P)3 (PP-Und)1 => (Ala)1 (GlcNAc)2 (Gro)2 (ManNAc)1 (Rib-ol)1 (*)1 (P)3 (PP-Und)1. ATP + D-Alanine + G13178 <=> AMP + Diphosphate + G13179 (R12875, EC 6.1.1.13). Catalysed by D-alanine--poly(phosphoribitol) ligase subunit 1: dltA; membrane protein involved in D-alanine export: dltB; D-alanine transfer protein: dltD; D-alanine--poly(phosphoribitol) ligase subunit 2: DLD54_08580.
  Phosphatidylglycerol + Glc2-DAG => GroP-Glc2DAG. Phosphatidylglycerol + Glc2-DAG <=> 1,2-Diacyl-sn-glycerol + GroP-Glc2DAG (R12900, EC 2.7.8.20). Catalysed by lipoteichoic acid synthase: DLD54_02440, DLD54_03570.
  Phosphatidylglycerol + GroP-Glc2DAG => Polyglycerolphosphate lipoteichoic acid. n Phosphatidylglycerol + GroP-Glc2DAG <=> n 1,2-Diacyl-sn-glycerol + Polyglycerolphosphate lipoteichoic acid (R12901). Catalysed by lipoteichoic acid synthase: DLD54_02440, DLD54_03570.
  UDP-D-glucose + 1,2-Diacyl-sn-glycerol => alpha-Glc-DAG. UDP-D-glucose + 1,2-Diacyl-sn-glycerol <=> UDP + alpha-Glc-DAG (R12902, EC 2.4.1.337). Catalysed by 1,2-diacylglycerol 3-alpha-glucosyltransferase: DLD54_02425.
  UDP-D-galactose + alpha-Glc-DAG => GalGlc-DAG. UDP-D-galactose + alpha-Glc-DAG <=> UDP + GalGlc-DAG (R12903, EC 2.4.1.-). Catalysed by 1,2-diacylglycerol-3-alpha-glucose alpha-1,2-galactosyltransferase: DLD54_02430.
  Phosphatidylglycerol + GroP-Gal-Glc-DAG => Polyglycerolphosphate lipoteichoic acid. n Phosphatidylglycerol + GroP-Gal-Glc-DAG <=> n 1,2-Diacyl-sn-glycerol + Polyglycerolphosphate lipoteichoic acid (R12813). Catalysed by lipoteichoic acid synthase: DLD54_02440, DLD54_03570.

Other genes on the map
  DLD54_07340: LytR family transcriptional regulator [K01005; EC 2.7.8.-]
  DLD54_07450: LytR family transcriptional regulator [K01005; EC 2.7.8.-]
